Organism: Lotus japonicus
Source: MapMan bin assignment (PLAZA 5.0)

Genes assigned to this bin (1):
- Lj6g0000138

MapMan bin: Protein biosynthesis > organelle machinery > plastidial ribosome > large ribosomal subunit proteome > component psRPL17
Identifier: 17.7.2.1.15
Parent bin: Protein biosynthesis > organelle machinery > plastidial ribosome > large ribosomal subunit proteome
